IMP biosynthesis via de novo pathway in Nitrosomonas europaea ATCC 19718

Class: Purine metabolism. Proteins placed by automatic annotation (unreviewed entries).

Sub-pathway: IMP from 5-formamido-1-(5-phospho-D-ribosyl)imidazole-4-carboxamide
Step 1 of 1: IMP cyclohydrolase (EC 3.5.4.10); phosphoribosylaminoimidazolecarboxamide formyltransferase (EC 2.1.2.3). Genes: purH (NE0876, Q82W22)
  IMP + H2O = 5-formamido-1-(5-phospho-D-ribosyl)imidazole-4-carboxamide [RHEA:18445]
  (6R)-10-formyltetrahydrofolate + 5-amino-1-(5-phospho-beta-D-ribosyl)imidazole-4-carboxamide = 5-formamido-1-(5-phospho-D-ribosyl)imidazole-4-carboxamide + (6S)-5,6,7,8-tetrahydrofolate [RHEA:22192]

Sub-pathway: N(1)-(5-phospho-D-ribosyl)glycinamide from 5-phospho-alpha-D-ribose 1-diphosphate
Step 1 of 2: amidophosphoribosyltransferase (EC 2.4.2.14). Genes: purF (NE0699, Q820D0)
  5-phospho-beta-D-ribosylamine + L-glutamate + diphosphate = 5-phospho-alpha-D-ribose 1-diphosphate + L-glutamine + H2O [RHEA:14905]
Step 2 of 2: phosphoribosylamine--glycine ligase (EC 6.3.4.13). Genes: purD (NE0877, Q82W21)
  5-phospho-beta-D-ribosylamine + glycine + ATP = N(1)-(5-phospho-beta-D-ribosyl)glycinamide + ADP + phosphate + H(+) [RHEA:17453]

Sub-pathway: N(2)-formyl-N(1)-(5-phospho-D-ribosyl)glycinamide from N(1)-(5-phospho-D-ribosyl)glycinamide (10-formyl THF route)
Step 1 of 1: phosphoribosylglycinamide formyltransferase 1 (EC 2.1.2.2). Genes: purN (NE0087, Q82Y03)
  N(1)-(5-phospho-beta-D-ribosyl)glycinamide + (6R)-10-formyltetrahydrofolate = N(2)-formyl-N(1)-(5-phospho-beta-D-ribosyl)glycinamide + (6S)-5,6,7,8-tetrahydrofolate + H(+) [RHEA:15053]

Sub-pathway: 5-amino-1-(5-phospho-D-ribosyl)imidazole from N(2)-formyl-N(1)-(5-phospho-D-ribosyl)glycinamide
Step 1 of 2: phosphoribosylformylglycinamidine synthase (EC 6.3.5.3). Genes: purL (NE0019, Q82Y68)
  N(2)-formyl-N(1)-(5-phospho-beta-D-ribosyl)glycinamide + L-glutamine + ATP + H2O = 2-formamido-N(1)-(5-O-phospho-beta-D-ribosyl)acetamidine + L-glutamate + ADP + phosphate + H(+) [RHEA:17129]

Sub-pathway: 5-amino-1-(5-phospho-D-ribosyl)imidazole-4-carboxylate from 5-amino-1-(5-phospho-D-ribosyl)imidazole (N5-CAIR route)
Step 1 of 2: 5-(carboxyamino)imidazole ribonucleotide synthase (EC 6.3.4.18). Genes: purK (NE0867, Q82W31)
  5-amino-1-(5-phospho-beta-D-ribosyl)imidazole + hydrogencarbonate + ATP = 5-carboxyamino-1-(5-phospho-D-ribosyl)imidazole + ADP + phosphate + 2 H(+) [RHEA:19317]
Step 2 of 2: 5-(carboxyamino)imidazole ribonucleotide mutase (EC 5.4.99.18). Genes: purE (NE0868, Q82W30)
  5-carboxyamino-1-(5-phospho-D-ribosyl)imidazole + H(+) = 5-amino-1-(5-phospho-D-ribosyl)imidazole-4-carboxylate [RHEA:13193]

Sub-pathway: 5-amino-1-(5-phospho-D-ribosyl)imidazole-4-carboxamide from 5-amino-1-(5-phospho-D-ribosyl)imidazole-4-carboxylate
Step 2 of 2: adenylosuccinate lyase (EC 4.3.2.2). Genes: NE1951 (Q820J8)
  (2S)-2-[5-amino-1-(5-phospho-beta-D-ribosyl)imidazole-4-carboxamido]succinate = 5-amino-1-(5-phospho-beta-D-ribosyl)imidazole-4-carboxamide + fumarate [RHEA:23920]
  N(6)-(1,2-dicarboxyethyl)-AMP = fumarate + AMP [RHEA:16853]
